LPS O-antigen biosynthesis in Frateuria aurantia DSM 6220

Class: Bacterial outer membrane biogenesis. Proteins placed by automatic annotation (unreviewed entries).

Member: dTDP-4-dehydrorhamnose reductase (EC 1.1.1.133). Genes: Fraau_2843 (H8L122)
  dTDP-beta-L-rhamnose + NADP(+) = dTDP-4-dehydro-beta-L-rhamnose + NADPH + H(+) [RHEA:21796]
